Pathway: Methane metabolism - Candidatus Hamiltonella defensa (Acyrthosiphon pisum)
KEGG pathway hde00680
Organism: Candidatus Hamiltonella defensa (Acyrthosiphon pisum) (Prokaryotes > Bacteria > Enterobacteria > Williamhamiltonella)
Genes are placed on KEGG's reference pathway by orthology. The organism may not use every step.
Class: Metabolism > Energy metabolism

Methane is metabolized principally by methanotrophs and methanogens in the global carbon cycle. Methanotrophs consume methane as the only source of carbon, while methanogens produce methane as a metabolic byproduct. Methylotrophs, which are microorganisms that can obtain energy for growth by oxidizing one-carbon compounds, such as methanol and methane, are situated between methanotrophs and methanogens. Methanogens can obtain energy for growth by converting a limited number of substrates to methane under anaerobic conditions. Three types of methanogenic pathways are known: CO2 to methane, methanol to methane, and acetate to methane. Methanogens use 2-mercaptoethanesulfonate (CoM; coenzyme M) as the terminal methyl carrier in methanogenesis and have four enzymes for CoM biosynthesis. Coenzyme B-Coenzyme M heterodisulfide reductase (Hdr), requiring for the final reaction steps of methanogenic pathway, is divided into two types: cytoplasmic HdrABC in most methanogens and membrane-bound HdrED in Methanosarcina species. In methanotrophs and methyltrophs methane is oxidized to form formaldehyde, which is at the diverging point for further oxidation to CO2 for energy source and assimilation for biosynthesis. There are three pathways that convert formaldehyde to C2 or C3 compounds: serine pathway, ribulose monophosphate pathway, and xylulose monophosphate pathway. The first two pathways are found in prokaryotes and the third is found in yeast. As a special case of methylotrophs, various amines can be used as carbon sources in trimethylamine metabolism.

Serine biosynthesis, glycerate-3P => serine (module M00020, partly present):
(1) 3-Phospho-D-glycerate => 3-Phosphonooxypyruvate. 3-Phospho-D-glycerate + NAD+ <=> 3-Phosphonooxypyruvate + NADH + H+ (R01513, EC 1.1.1.95). Catalysed by D-3-phosphoglycerate dehydrogenase / 2-oxoglutarate reductase: serA (HDEF_2074).
(2) 3-Phosphonooxypyruvate => O-Phospho-L-serine. O-Phospho-L-serine + 2-Oxoglutarate <=> 3-Phosphonooxypyruvate + L-Glutamate (R04173, EC 2.6.1.52). Catalysed by phosphoserine aminotransferase: serC (HDEF_0290).
(3) O-Phospho-L-serine => L-Serine. Reaction R00582. No gene is listed for this step.

Formaldehyde assimilation, ribulose monophosphate pathway (module M00345, partly present):
(1) D-Ribulose 5-phosphate + Formaldehyde => D-arabino-Hex-3-ulose 6-phosphate. Reaction R05338. No gene is listed for this step.
(2) D-arabino-Hex-3-ulose 6-phosphate => D-Fructose 6-phosphate. Reaction R05339. No gene is listed for this step.
(3) D-Fructose 6-phosphate => D-Fructose 1,6-bisphosphate. ATP + D-Fructose 6-phosphate <=> ADP + D-Fructose 1,6-bisphosphate (R00756, EC 2.7.1.11). Catalysed by 6-phosphofructokinase 1: pfkA (HDEF_1894).
(4) D-Fructose 1,6-bisphosphate <=> D-Glyceraldehyde 3-phosphate. D-Fructose 1,6-bisphosphate <=> Glycerone phosphate + D-Glyceraldehyde 3-phosphate (R01068, EC 4.1.2.13). Catalysed by fructose-bisphosphate aldolase, class II: fbaA (HDEF_1539).

Further reactions:
Glycine => L-Serine. 5,10-Methylenetetrahydrofolate + Glycine + H2O <=> Tetrahydrofolate + L-Serine (R00945, EC 2.1.2.1). Catalysed by glycine hydroxymethyltransferase: glyA (HDEF_0160).
2-Phospho-D-glycerate <=> Phosphoenolpyruvate. 2-Phospho-D-glycerate <=> Phosphoenolpyruvate + H2O (R00658, EC 4.2.1.11). Catalysed by enolase 1/2/3: eno (HDEF_0766).
Oxaloacetate => (S)-Malate. (S)-Malate + NAD+ <=> Oxaloacetate + NADH + H+ (R00342, EC 1.1.1.37). Catalysed by malate dehydrogenase: mdh (HDEF_0460).
Acetate <=> Acetyl phosphate. ATP + Acetate <=> ADP + Acetyl phosphate (R00315, EC 2.7.2.1). Catalysed by acetate kinase: ackA (HDEF_1644).
Acetyl phosphate <=> Acetyl-CoA. Acetyl-CoA + Orthophosphate <=> CoA + Acetyl phosphate (R00230, EC 2.3.1.8). Catalysed by phosphate acetyltransferase: pta (HDEF_1643).
(2R)-3-Sulfolactate => 3-Sulfopyruvate. (2R)-3-Sulfolactate + NAD+ <=> 3-Sulfopyruvate + NADH + H+ (R07136, EC 1.1.1.37). Catalysed by malate dehydrogenase: mdh.
L-Serine => 5,10-Methylenetetrahydromethanopterin. L-Serine + 5,6,7,8-Tetrahydromethanopterin <=> 5,10-Methylenetetrahydromethanopterin + Glycine + H2O (R09099, EC 2.1.2.1). Catalysed by glycine hydroxymethyltransferase: glyA.
2-Phospho-D-glycerate <=> 3-Phospho-D-glycerate (R01518, EC 5.4.2.11). Catalysed by 2,3-bisphosphoglycerate-dependent phosphoglycerate mutase: gpmA (HDEF_0267).
